Pathway: Arginine and proline metabolism - Xanthomonas phaseoli
KEGG pathway xph00330
Organism: Xanthomonas phaseoli (Prokaryotes > Bacteria > other Gammaproteobacteria > Xanthomonas)
Genes are placed on KEGG's reference pathway by orthology. The organism may not use every step.
Class: Metabolism > Amino acid metabolism

Proline biosynthesis, glutamate => proline (module M00015, complete in this genome):
(1) L-Glutamate => L-Glutamyl 5-phosphate. ATP + L-Glutamate <=> ADP + L-Glutamyl 5-phosphate (R00239, EC 2.7.2.11). Catalysed by glutamate 5-kinase: proB (XppCFBP6546_01300).
(2) L-Glutamyl 5-phosphate => L-Glutamate 5-semialdehyde. L-Glutamate 5-semialdehyde + Orthophosphate + NADP+ <=> L-Glutamyl 5-phosphate + NADPH + H+ (R03313, EC 1.2.1.41). Catalysed by glutamate-5-semialdehyde dehydrogenase: XppCFBP6546P_01305 (XppCFBP6546_01305).
(3) L-Glutamate 5-semialdehyde <=> (S)-1-Pyrroline-5-carboxylate. L-Glutamate 5-semialdehyde <=> (S)-1-Pyrroline-5-carboxylate + H2O (R03314). Non-enzymatic.
(4) (S)-1-Pyrroline-5-carboxylate <=> L-Proline. L-Proline + NADP+ <=> (S)-1-Pyrroline-5-carboxylate + NADPH + H+ (R01251, EC 1.5.1.2). Catalysed by pyrroline-5-carboxylate reductase: XppCFBP6546P_21280 (XppCFBP6546_21280).

Polyamine biosynthesis, arginine => agmatine => putrescine => spermidine (module M00133, partly present):
(1) L-Arginine => Agmatine. L-Arginine <=> Agmatine + CO2 (R00566, EC 4.1.1.19). Catalysed by arginine decarboxylase: speA (XppCFBP6546_14785).
(2) Agmatine => Putrescine. Reaction R01157. No gene is listed for this step.
(3) New starting compound: S-Adenosyl-L-methionine => S-Adenosylmethioninamine. S-Adenosyl-L-methionine + H+ <=> S-Adenosylmethioninamine + CO2 (R00178, EC 4.1.1.50). Catalysed by S-adenosylmethionine decarboxylase: speD (XppCFBP6546_09335).
(4) S-Adenosylmethioninamine + Putrescine => Spermidine. S-Adenosylmethioninamine + Putrescine <=> 5'-Methylthioadenosine + Spermidine (R01920, EC 2.5.1.16). Catalysed by spermidine synthase: speE (XppCFBP6546_14780).

GABA biosynthesis, eukaryotes, putrescine => GABA (module M00135, partly present):
(1) Putrescine => N-Acetylputrescine. Reaction R01156. No gene is listed for this step.
(2) N-Acetylputrescine => N4-Acetylaminobutanal. N-Acetylputrescine + H2O + Oxygen <=> N4-Acetylaminobutanal + Ammonia + Hydrogen peroxide (R04025, EC 1.4.3.4). Catalysed by monoamine oxidase: XppCFBP6546P_17070 (XppCFBP6546_17070).
(3) N4-Acetylaminobutanal => 4-Acetamidobutanoate. N4-Acetylaminobutanal + NAD+ + H2O <=> 4-Acetamidobutanoate + NADH + H+ (R05050, EC 1.2.1.3). Catalysed by aldehyde dehydrogenase (NAD+): XppCFBP6546P_13130 (XppCFBP6546_13130).
(4) 4-Acetamidobutanoate => 4-Aminobutanoate. Reaction R01987. No gene is listed for this step.

Further reactions:
- gamma-L-Glutamylputrescine => gamma-Glutamyl-gamma-aminobutyraldehyde. gamma-L-Glutamylputrescine + H2O + Oxygen <=> gamma-Glutamyl-gamma-aminobutyraldehyde + Ammonia + Hydrogen peroxide (R07415, EC 1.4.3.-). Catalysed by gamma-glutamylputrescine oxidase: XppCFBP6546P_00710 (XppCFBP6546_00710).
- (S)-1-Pyrroline-5-carboxylate <=> L-Proline. L-Proline + NAD+ <=> (S)-1-Pyrroline-5-carboxylate + NADH + H+ (R01248, EC 1.5.1.2). Catalysed by pyrroline-5-carboxylate reductase: XppCFBP6546P_21280.
- L-Arginine => L-Ornithine. L-Arginine + H2O <=> L-Ornithine + Urea (R00551, EC 3.5.3.1). Catalysed by arginase: rocF (XppCFBP6546_14465).
- 4-Guanidinobutanamide => 4-Guanidinobutanoate. 4-Guanidinobutanamide + H2O <=> 4-Guanidinobutanoate + Ammonia (R03180, EC 3.5.1.4). Catalysed by amidase: XppCFBP6546P_06480 (XppCFBP6546_06480).
- N-Carbamoylputrescine => Putrescine. N-Carbamoylputrescine + H2O <=> Putrescine + CO2 + Ammonia (R01152, EC 3.5.1.53). Catalysed by N-carbamoylputrescine amidase: XppCFBP6546P_01510 (XppCFBP6546_01510).
- 4-Aminobutyraldehyde => 4-Aminobutanoate. 4-Aminobutyraldehyde + NADP+ + H2O <=> 4-Aminobutanoate + NADPH + H+ (R01986, EC 1.2.1.3). Catalysed by aldehyde dehydrogenase (NAD+): XppCFBP6546P_13130.
- 4-Aminobutyraldehyde => 4-Aminobutanoate. 4-Aminobutyraldehyde + NAD+ + H2O <=> 4-Aminobutanoate + NADH + H+ (R02549, EC 1.2.1.3). Catalysed by aldehyde dehydrogenase (NAD+): XppCFBP6546P_13130.
- Putrescine => 4-Aminobutyraldehyde. Putrescine + Pyruvate <=> 4-Aminobutyraldehyde + L-Alanine (R08714, EC 2.6.1.113). Catalysed by putrescine---pyruvate transaminase: XppCFBP6546P_00730 (XppCFBP6546_00730).
- Creatinine => N-Methylhydantoin. Creatinine + H2O <=> N-Methylhydantoin + Ammonia (R02922, EC 3.5.4.21). Catalysed by cytosine/creatinine deaminase: XppCFBP6546P_08430 (XppCFBP6546_08430).
- L-Proline => Hydroxyproline. L-Proline + 2-Oxoglutarate + Oxygen <=> Hydroxyproline + Succinate + CO2 (R01252, EC 1.14.11.2). Catalysed by prolyl 4-hydroxylase: XppCFBP6546P_04665 (XppCFBP6546_04665), XppCFBP6546P_08120 (XppCFBP6546_08120).
- L-1-Pyrroline-3-hydroxy-5-carboxylate => Hydroxyproline. Hydroxyproline + NAD+ <=> L-1-Pyrroline-3-hydroxy-5-carboxylate + NADH + H+ (R03291, EC 1.5.1.2). Catalysed by pyrroline-5-carboxylate reductase: XppCFBP6546P_21280.
- L-1-Pyrroline-3-hydroxy-5-carboxylate => Hydroxyproline. Hydroxyproline + NADP+ <=> L-1-Pyrroline-3-hydroxy-5-carboxylate + NADPH + H+ (R03293, EC 1.5.1.2). Catalysed by pyrroline-5-carboxylate reductase: XppCFBP6546P_21280.
- Peptide => L-Proline. Peptide + H2O <=> L-Proline + Peptide (R00135, EC 3.4.11.5). Catalysed by proline iminopeptidase: pip (XppCFBP6546_06950).

Compounds on the reference map, across all species:
Peptide; S-Adenosyl-L-methionine; Pyruvate; L-Glutamate; Glyoxylate; L-Arginine; L-Ornithine; Urea; Putrescine; L-Proline; Agmatine; Sarcosine; p-Coumaroyl-CoA; Creatine; Spermidine; 4-Aminobutanoate; Feruloyl-CoA; 5-Aminopentanoate; N-Carbamoylputrescine; L-Aspartate 4-semialdehyde; Nitric oxide; 4-Aminobutyraldehyde; Guanidinoacetate; Spermine; D-Proline; Creatinine; Homocarnosine; 1,3-Diaminopropane; 4-Guanidinobutanoate; N-Carbamoylsarcosine; 5-Amino-2-oxopentanoic acid; S-Adenosylmethioninamine; Hydroxyproline; L-Glutamate 5-semialdehyde; N-Acetyl-L-glutamate 5-semialdehyde; Nopaline; Phosphocreatine; N-Methylhydantoin; 4-Guanidinobutanal; N-Acetylputrescine; 4-Acetamidobutanoate; 4-Guanidinobutanamide; Phosphoguanidinoacetate; L-Glutamyl 5-phosphate; N2-Succinyl-L-arginine; Norspermidine; N2-Succinyl-L-ornithine; 1-Pyrroline-2-carboxylate; 5-Guanidino-2-oxopentanoate; (S)-1-Pyrroline-5-carboxylate; Octopine; L-1-Pyrroline-3-hydroxy-5-carboxylate; trans-3-Hydroxy-L-proline; N-Succinyl-L-glutamate; N-Succinyl-L-glutamate 5-semialdehyde; N(omega)-Hydroxyarginine; N4-Acetylaminobutanal; L-4-Hydroxyglutamate semialdehyde; L-Arginine phosphate; (4R)-4-Hydroxy-2-oxoglutarate; L-erythro-4-Hydroxyglutamate; Feruloylputrescine; gamma-L-Glutamylputrescine; gamma-Glutamyl-gamma-aminobutyraldehyde; 4-(L-gamma-Glutamylamino)butanoate; Carboxyspermidine; Carboxynorspermidine; p-Coumaroylputrescine; cis-3-Hydroxy-L-proline; N1-(3-Aminopropyl)agmatine; N1-[(S)-3-amino-3-carboxypropyl]agmatine

Modules complete in this genome:
- Proline biosynthesis, glutamate => proline (M00015)

Related pathways:
- Citrate cycle (TCA cycle); Arginine biosynthesis; Alanine, aspartate and glutamate metabolism; Glycine, serine and threonine metabolism; Cysteine and methionine metabolism; Lysine degradation; beta-Alanine metabolism; D-Amino acid metabolism; Glutathione metabolism; Glyoxylate and dicarboxylate metabolism; Butanoate metabolism; Pantothenate and CoA biosynthesis
